# Various types of N-glycan biosynthesis - Coccidioides posadasii
KEGG pathway cpw00513
Organism: Coccidioides posadasii (Eukaryotes > Fungi > Ascomycetes > Eurotiomycetes)
Projected from a reference pathway through KEGG orthologs, so not all of it need apply to this organism.
Class: Metabolism > Glycan biosynthesis and metabolism

N-glycan biosynthesis, high-mannose type (module M00074, partly present)
1. (Glc)2 (GlcNAc)2 (Man)9 (Asn)1 => (Glc)1 (GlcNAc)2 (Man)9 (Asn)1. H2O + G00171 <=> D-Glucose + G00010 (R05980, EC 3.2.1.207). Catalysed by mannosyl-oligosaccharide alpha-1,3-glucosidase: D8B26_006206 (9695336), CPC735_030320.
2. (Glc)1 (GlcNAc)2 (Man)9 (Asn)1 => (GlcNAc)2 (Man)9 (Asn)1. H2O + G00010 <=> D-Glucose + G00011 (R05981, EC 3.2.1.207). Catalysed by mannosyl-oligosaccharide alpha-1,3-glucosidase: D8B26_006206, CPC735_030320.
3. (GlcNAc)2 (Man)9 (Asn)1 => (GlcNAc)2 (Man)8 (Asn)1. H2O + G00011 <=> D-Mannose + G10694 (R06722, EC 3.2.1.209). Catalysed by endoplasmic reticulum Man9GlcNAc2 1,2-alpha-mannosidase: CPC735_001190.
4. (GlcNAc)2 (Man)8 (Asn)1 => (GlcNAc)2 (Man)5 (Asn)1. G10694 + 3 H2O <=> G00012 + 3 D-Mannose (R12479, EC 3.2.1.113). Catalysed by mannosyl-oligosaccharide alpha-1,2-mannosidase: CPC735_001190, CPC735_008870, CPC735_047310, CPC735_017170, CPC735_018310.
5. (GlcNAc)2 (Man)5 (Asn)1 => (GlcNAc)2 (Man)9 (Asn)1. GDP-D-mannose + G10694 <=> GDP + G01813 (R08599, EC 2.4.1.232). Catalysed by alpha 1,6-mannosyltransferase: CPC735_032020.

Further reactions
* (Glc)3 (GlcNAc)2 (Man)9 (PP-Dol)1 + Protein asparagine => Dolichyl diphosphate + (Glc)3 (GlcNAc)2 (Man)9 (Asn)1. Protein asparagine + G00008 <=> Dolichyl diphosphate + G00009 (R05976, EC 2.4.99.18). Catalysed by dolichyl-diphosphooligosaccharide---protein glycosyltransferase: CPC735_038750; dolichyl-diphosphooligosaccharide---protein glycosyltransferase subunit 1 (ribophorin I): CPC735_053430; dolichyl-diphosphooligosaccharide---protein glycosyltransferase subunit 2 (ribophorin II): CPC735_022370; dolichyl-diphosphooligosaccharide---protein glycosyltransferase subunit DAD1/OST2: CPC735_071840; dolichyl-diphosphooligosaccharide---protein glycosyltransferase subunit 3/6: CPC735_000560; dolichyl-diphosphooligosaccharide---protein glycosyltransferase subunit DDOST/WBP1: CPC735_031620.
* UDP-N-acetyl-D-glucosamine + N-Acetyl-D-glucosaminyldiphosphodolichol <=> UDP + N,N'-Chitobiosyldiphosphodolichol (R05970, EC 2.4.1.141). Catalysed by beta-1,4-N-acetylglucosaminyltransferase: CPC735_056840; beta-1,4-N-acetylglucosaminyltransferase: CPC735_003500.
* GDP-D-mannose + N,N'-Chitobiosyldiphosphodolichol <=> GDP + G00003 (R05972, EC 2.4.1.142). Catalysed by beta-1,4-mannosyltransferase: CPC735_035820.
* GDP-D-mannose + G00003 <=> GDP + G00004 (R05973, EC 2.4.1.132). Catalysed by alpha-1,3/alpha-1,6-mannosyltransferase: CPC735_023190.
* G00005 + GDP-D-mannose <=> G10526 + GDP (R06127, EC 2.4.1.131). Catalysed by alpha-1,2-mannosyltransferase: CPC735_003580.
* G10526 + GDP-D-mannose <=> G00006 + GDP (R06128, EC 2.4.1.131). Catalysed by alpha-1,2-mannosyltransferase: CPC735_003580.
* GDP-D-mannose + G00004 <=> GDP + G00005 (R06238, EC 2.4.1.257). Catalysed by alpha-1,3/alpha-1,6-mannosyltransferase: CPC735_023190.
* Dolichyl phosphate D-mannose + G00006 <=> Dolichyl phosphate + G10595 (R06258, EC 2.4.1.258). Catalysed by alpha-1,3-mannosyltransferase: CPC735_016250.
* Dolichyl phosphate D-mannose + G10596 <=> Dolichyl phosphate + G10597 (R06260, EC 2.4.1.260). Catalysed by alpha-1,6-mannosyltransferase: CPC735_056390.
* Dolichyl phosphate D-mannose + G10597 <=> Dolichyl phosphate + G00007 (R06261, EC 2.4.1.261). Catalysed by alpha-1,2-mannosyltransferase: CPC735_008290.

Interactions and regulation (reference wiring, genes placed by orthology)
* Key: -> activation, -| inhibition, => induced expression, =| repressed expression, --- binding, -+- dissociation, ..> indirect effect, -/- lost interaction, ... state change.
* CPC735_001190 [MAN1A_C] is linked to CPC735_001190 [MAN1A_C] group (CPC735_001190 [MAN1A_C], CPC735_008870 [MAN1A_C], CPC735_047310 [MAN1A_C], CPC735_017170 [MAN1A_C], CPC735_018310 [MAN1A_C]) (relation type not given)

Other genes on the map
* CPC735_059970: MNN9 protein, putative [K05529; EC 2.4.1.232]
* CPC735_049940: alpha-1,6-mannosyltransferase MNN10, putative [K05531; EC 2.4.1.-]
* CPC735_049640: galactosyl transferase GMA12/MNN10 family protein [K05532; EC 2.4.1.-]
* CPC735_058810: Mannan polymerase II complex ANP1 subunit, putative [K05533; EC 2.4.1.-]
* CPC735_036790: hypothetical protein [K05535; EC 2.4.1.-]
* CPC735_073120: hypothetical protein [K05535; EC 2.4.1.-]
* CPC735_040480: hypothetical protein [K05535; EC 2.4.1.-]
* CPC735_069070: N-acetyl-beta-glucosaminidase, putative [K12373; EC 3.2.1.52]
* CPC735_052670: N-acetyl-beta-glucosaminidase, putative [K12373; EC 3.2.1.52]

Modules complete in this genome
* N-glycosylation by oligosaccharyltransferase (M00072)
